AGORA2 Grimontia hollisae CIP 101886: Folate metabolism
Organism: Grimontia hollisae CIP 101886
30 reactions and 26 genes.
Reactions are grouped by the subsystem they have in other AGORA2 strains.

1. 4-amino-4-deoxychorismate synthase (ADCS), EC 2.6.1.85
   chorismate + L-glutamine -> 4-amino-4-deoxychorismate + L-glutamate  (cytoplasm)
   Genes: 675812.3.1236_22.peg or 675812.3.396_21.peg

2. 4-aminobenzoate synthase (ADCL), EC 4.1.3.38
   4-amino-4-deoxychorismate -> 4-Aminobenzoate + H+ + Pyruvate  (cytoplasm)
   Genes: 675812.3.3047.peg

3. dihydropteroate synthase (DHPS), EC 2.5.1.15
   2-Amino-4-hydroxy-6-hydroxymethyl-7,8-dihydropteridine + 4-Aminobenzoate -> Dihydropteroate + H2O  (cytoplasm)
   Genes: g.2925.peg.560

4. dihydrofolate synthase (DHFS), EC 6.3.2.12
   ATP + Dihydropteroate + L-glutamate -> ADP + 7,8-Dihydrofolate + H+ + phosphate  (cytoplasm)
   Genes: 675812.3.3346_11_19.peg

5. dihydrofolate reductase (DHFOR2), EC 1.5.1.3
   7,8-Dihydrofolate + NADP+ <-> Folate + NADPH  (cytoplasm)
   Genes: g.2925.peg.645 or g.2925.peg.1199

6. Dihydrofolate Reductase (DHFR), EC 1.5.1.3
   7,8-Dihydrofolate + H+ + NADPH <-> NADP+ + 5,6,7,8-Tetrahydrofolate  (cytoplasm)
   Genes: 675812.3.2057_12.peg

7. Folylpolyglutamate Synthetase (FPGS), EC 6.3.2.17
   ATP + 4 L-glutamate + 5,6,7,8-Tetrahydrofolate -> pentaglutamyl folate (THF) + ADP + 3 H2O + H+ + phosphate  (cytoplasm)
   Genes: 675812.3.peg.3346

8. TetrahydrofolateL-glutamate gamma-ligase (ADP-forming) (FPGS_tm), EC 6.3.2.17
   ATP + L-glutamate + 5,6,7,8-Tetrahydrofolate -> ADP + H+ + phosphate + Tetrahydrofolyl-[Glu](2)  (cytoplasm)
   Genes: 675812.3.3346_11_19.peg

9. Glutamate formiminotransferase (EC 2.1.2.5) @ Glutamate formyltransferase (GLUFORT)
   5-Formiminotetrahydrofolate + L-glutamate <-> N-Formimidoyl-L-glutamate + H+ + 5,6,7,8-Tetrahydrofolate  (cytoplasm)
   Genes: g.2925.peg.3145

10. Glycine Cleavage System (GLYCL), EC 2.1.2.10
   Glycine + NAD+ + 5,6,7,8-Tetrahydrofolate -> CO2 + 5,10-Methylenetetrahydrofolate + NADH + Ammonium  (cytoplasm)
   Genes: g.2925.peg.2671

11. methylenetetrahydrofolate reductase NADPH2 (METFR), EC 1.5.1.20
   5-Methyltetrahydrofolate + NADP+ <-> 2 H+ + 5,10-Methylenetetrahydrofolate + NADPH  (cytoplasm)
   Genes: g.2925.peg.2621

12. Methylenetetrahydrofolate Dehydrogenase (NADP) (MTHFD), EC 1.5.1.5
   5,10-Methylenetetrahydrofolate + NADP+ <-> 5,10-Methenyltetrahydrofolate + NADPH  (cytoplasm)
   Genes: g.2925.peg.2002 and g.2925.peg.2002

13. aminomethyltransferase (FOMETR)
   5-formyltetrahydrofolate(2-) + H+ <-> H2O + 5,10-Methenyltetrahydrofolate  (cytoplasm)
   Genes: g.2925.peg.2671

14. Methenyltetrahydrofolate Cyclohydrolase (MTHFC), EC 3.5.4.9
   H2O + 5,10-Methenyltetrahydrofolate <-> 10-Formyltetrahydrofolate + H+  (cytoplasm)
   Genes: g.2925.peg.2002 and g.2925.peg.2002

15. Folylpolyglutamate Synthetase (10Fthf) (FPGS7), EC 6.3.2.17
   10-Formyltetrahydrofolate + ATP + 4 L-glutamate -> 10-formyltetrahydrofolate-[Glu](5) + ADP + 3 H2O + H+ + phosphate  (cytoplasm)
   Genes: g.2925.peg.2129 and g.2925.peg.2129

16. formyltetrahydrofolate deformylase (FTHFD), EC 3.5.1.10
   10-Formyltetrahydrofolate + H2O -> Formate + H+ + 5,6,7,8-Tetrahydrofolate  (cytoplasm)
   Genes: g.2925.peg.2185

17. dihydropteroate synthase (DHPS2), EC 2.5.1.15
   4-Aminobenzoate + 6-hydroxymethyl-dihydropterin pyrophosphate -> Dihydropteroate + Diphosphate  (cytoplasm)
   Genes: 675812.3.peg.1877

18. dihydropteroate synthase (FOLD3), EC 2.5.1.15
   2-Amino-4-hydroxy-6-hydroxymethyl-7,8-dihydropteridine diphosphate + 4-Aminobenzoate -> Dihydropteroate + Diphosphate  (cytoplasm)
   Genes: 675812.3.1877.peg

19. Meso-diaminopimelate D-dehydrogenase (DAPMDH), EC 1.4.1.16
   meso-2,6-Diaminoheptanedioate + H2O + NADP+ <-> H+ + L-2-Amino-6-oxopimelate + NADPH + Ammonium  (cytoplasm)
   Genes: 675812.3.192.peg

20. Dihydroneopterin triphosphate pyrophosphatase (DNTPPA), EC 3.6.1.-
   7,8-dihydroneopterin 3-triphosphate(4-) + H2O -> Dihydroneopterin monophosphate + H+ + Diphosphate  (cytoplasm)

21. Dihydroneopterin monophosphate dephosphorylase (DNMPPA), EC 3.6.1.-
   Dihydroneopterin monophosphate + H2O -> Dihydroneopterin + phosphate  (cytoplasm)

22. dihydroneopterin aldolase (DHNPA), EC 4.1.2.25
   Dihydroneopterin -> 2-Amino-4-hydroxy-6-hydroxymethyl-7,8-dihydropteridine + glycolaldehyde  (cytoplasm)
   Genes: 675812.3.2006_7.peg

23. 2-amino-4-hydroxy-6-hydroxymethyldihydropteridine diphosphokinase (HPPK), EC 2.7.6.3
   2-Amino-4-hydroxy-6-hydroxymethyl-7,8-dihydropteridine + ATP -> 2-Amino-4-hydroxy-6-hydroxymethyl-7,8-dihydropteridine diphosphate + AMP + H+  (cytoplasm)
   Genes: 675812.3.2005.peg or 675812.3.753.peg

24. dihydroneopterin aldolase (DHNPA2), EC 4.1.2.25
   Dihydroneopterin -> 6-hydroxymethyl dihydropterin + glycolaldehyde  (cytoplasm)
   Genes: 675812.3.peg.2006

25. 6-hydroxymethyl-dihydropterin pyrophosphokinase (HPPK2), EC 2.7.6.3
   6-hydroxymethyl dihydropterin + ATP -> 6-hydroxymethyl-dihydropterin pyrophosphate + AMP + H+  (cytoplasm)
   Genes: 675812.3.peg.2005 or 675812.3.peg.753

26. 5-Formethyltetrahydrofolate Cyclo-Ligase (FTHFCL), EC 6.3.3.2
   5-formyltetrahydrofolate(2-) + ATP -> ADP + 5,10-Methenyltetrahydrofolate + phosphate  (cytoplasm)
   Genes: g.2925.peg.3546

27. GTP 7, 8-8, 9-Dihydrolase (r0120), EC 3.5.4.16
   GTP + H2O -> Formamidopyrimidine nucleoside triphosphate  (cytoplasm)
   Genes: g.2925.peg.2590

28. Formamidopyrimidine Nucleoside Triphosphate 7, 8-8, 9-Dihydrolase (r0775), EC 3.5.4.16
   Formamidopyrimidine nucleoside triphosphate + H2O -> 2,5-Diaminopyrimidine nucleoside triphosphate + Formate + H+  (cytoplasm)
   Genes: g.2925.peg.2590

29. GTP 7, 8-8, 9-Dihydrolase (r0777), EC 3.5.4.16
   2,5-Diaminopyrimidine nucleoside triphosphate -> 2,5-Diamino-6-(5-triphosphoryl-3,4-trihydroxy-2-oxopentyl)- amino-4-oxopyrimidine  (cytoplasm)
   Genes: g.2925.peg.2590

30. 2-Amino-4-Hydroxy-6- (Erythro-1, 2, 3-Trihydroxypropyl) Dihydropteridine Triphosphate 7, 8-8, 9-Dihydrolase (r0708), EC 3.5.4.16
   7,8-dihydroneopterin 3-triphosphate(4-) + H2O -> 2,5-Diamino-6-(5-triphosphoryl-3,4-trihydroxy-2-oxopentyl)- amino-4-oxopyrimidine  (cytoplasm)
   Genes: g.2925.peg.2590